# Protein biosynthesis > translation elongation > eEF1 aminoacyl-tRNA binding factor activity > eEF1B eEF1A-GDP-recycling complex > component eEF1B-beta/-delta

Organism: Zea mays
Source: MapMan bin assignment (MapMan store resource 537)

Genes assigned to this bin (3):
- LOC100283380 (elongation factor 1-delta 1)
- LOC100280557 (elongation factor 1-beta)
- LOC100282885 (elongation factor 1-delta 1)

Identifier: 17.4.1.2.1
Parent bin: Protein biosynthesis > translation elongation > eEF1 aminoacyl-tRNA binding factor activity > eEF1B eEF1A-GDP-recycling complex
